A KEGG organism pathway
Organism: Cellulomonas sp. H30R-01 (Prokaryotes > Bacteria > Actinomycetota > Cellulomonas)
Derived from the reference map by orthology, which does not show that the pathway is active here.

Genes:
  rpoB (GXP71_11405): DNA-directed RNA polymerase subunit beta [K03043; EC 2.7.7.6]
  GXP71_11400: DNA-directed RNA polymerase subunit beta' [K03046; EC 2.7.7.6]
  GXP71_11220: DNA-directed RNA polymerase subunit alpha [K03040; EC 2.7.7.6]
  GXP71_06760: DNA-directed RNA polymerase subunit omega [K03060; EC 2.7.7.6]

The pathway described above: RNA polymerase - Cellulomonas sp. H30R-01
KEGG pathway celh03020
Class: Genetic Information Processing > Transcription
